Regulon: MADS-MC targets
Species: Solanum lycopersicum
Database: PlantRegMap
Transcription factor gene: Solyc05g056620.1
Product: MADS-box transcription factor MADS-MC
Method: promoter motif matches that lie in conserved elements or pass the FunTFBS conservation filter

Targets with a functional binding site (FunTFBS) (25):
DOT RBOH1 Solyc00g011310.1 Solyc01g008310.2 Solyc01g020440.2 Solyc01g094750.2 Solyc01g109810.2 Solyc02g080580.1 Solyc03g081190.1 Solyc03g081200.1 Solyc05g013420.1 Solyc06g053740.2 Solyc06g054130.1 Solyc06g082080.2 Solyc06g083210.2 Solyc07g032540.1 Solyc09g074320.2 Solyc10g017580.2 Solyc10g037860.1 Solyc10g049400.1 Solyc11g073110.1 Solyc12g005720.1 Solyc12g017410.1 Solyc12g099390.1 Xpo1

Targets with a motif in a conserved element (193):
Solyc03g115590.2, Solyc08g028900.1, Solyc01g103200.2, Solyc12g017830.1, Solyc09g010890.1, Solyc07g006850.1, Solyc12g042600.1, Solyc11g069300.1, Solyc00g010750.1, Solyc08g066550.2, Solyc01g111590.2, Solyc08g068750.1, Solyc11g006140.1, Solyc07g021230.1, Solyc11g056530.1, MPK9, Solyc01g103210.2, Solyc08g062940.2, Solyc06g005920.1, DEF, Solyc11g007390.1, BL3, Solyc02g065000.1, Solyc02g072190.2, Solyc03g031890.2,
Solyc07g056400.1, Solyc11g066670.1, Solyc01g007270.1, Solyc05g055030.1, Solyc01g007310.2, Solyc08g045860.1, Solyc09g089890.1, Solyc01g005930.2, Solyc04g050170.2, Solyc08g079590.1, Solyc09g074780.2, Solyc10g085000.1, Solyc07g007890.2, Solyc01g108440.2, Solyc01g095130.2, Solyc04g025850.1, Solyc05g025700.1, Solyc02g087610.1, Solyc04g073940.2, Solyc06g062970.1, Solyc03g095430.1, Solyc08g080040.2, Solyc08g061520.2, Solyc12g087940.1, Solyc09g050070.1,
Solyc01g107010.2, Solyc08g081130.2, Solyc09g098550.2, Solyc03g058320.1, Solyc11g030910.1, CRTISO, Solyc06g024310.1, Solyc01g110510.2, Solyc06g030620.1, Solyc01g079550.2, Solyc07g007650.1, Solyc05g012180.2, Solyc09g061460.1, Solyc02g032380.1, Solyc11g006370.1, Solyc12g011200.1, Solyc03g121130.2, Solyc11g043020.1, Solyc03g071860.2, Solyc07g042260.2, Solyc08g007360.2, Solyc01g103190.2, Solyc03g025350.2, Solyc05g055130.1, Solyc11g021110.1,
Solyc01g013980.1, rpl33, Solyc09g015860.1, Solyc12g062450.1, Solyc05g052220.2, Solyc01g087830.1, Solyc01g049950.1, Solyc11g007440.1, Solyc11g010560.1, Solyc04g015500.2, Solyc08g079500.2, Solyc07g039410.2, Solyc06g082310.2, Solyc05g045840.1, Solyc01g102340.2, ABCG23, Solyc12g005180.1, Solyc09g050040.1, Solyc12g049190.1, Solyc03g006690.1, Solyc02g094570.2, Solyc05g023980.1, Solyc06g050770.2, Solyc02g011900.1, TPS1,
Solyc05g041770.1, Solyc06g009580.1, Solyc04g051730.1, Solyc01g079230.2, Solyc06g083820.2, Solyc06g043210.1, Solyc11g062230.1, Solyc08g022160.1, Solyc05g024300.1, Solyc00g019990.1, Solyc10g005030.2, Solyc11g006710.1, Solyc05g056450.2, Solyc08g062070.1, Solyc10g051050.1, Solyc07g056290.1, Solyc01g020450.1, Solyc10g005730.2, Solyc02g011890.1, Solyc04g049260.1, Solyc03g094000.2, Solyc03g118970.2, Solyc10g054900.1, Solyc02g032460.1, Solyc12g057050.1,
Solyc07g017770.2, Solyc01g005190.1, Solyc08g082560.2, Solyc05g006240.2, Solyc03g123680.1, Solyc09g010060.2, Solyc11g020300.1, Solyc05g054460.2, Solyc04g057930.2, Solyc07g056680.1, Solyc09g090680.2, Solyc07g055300.2, Solyc07g007230.2, Solyc09g061330.1, Solyc06g069410.2, Solyc01g007300.1, Solyc11g007370.1, Solyc02g084540.2, Solyc03g121280.2, Solyc03g115070.1, Solyc04g005380.2, Solyc10g076880.1, Solyc05g045920.1, Solyc04g078430.1, Solyc12g036310.1,
DML3, Solyc04g076680.2, Solyc11g005570.1, Solyc08g068760.1, Solyc12g077420.1, Solyc05g005690.1, Solyc10g006070.2, Solyc01g091930.2, Solyc11g010810.1, Solyc06g052030.2, Solyc05g013710.2, Solyc11g021120.1, Solyc01g010280.2, Solyc08g078880.2, Solyc12g042620.1, Solyc04g074290.2, Solyc12g009970.1, Solyc08g079270.2, CAB13, Solyc03g121460.1, Solyc03g115160.2, Solyc01g005290.2, Solyc08g023630.2, Solyc08g066720.1, Solyc09g064850.2,
Solyc08g077590.1, Solyc11g007450.1, rpl38, Solyc04g079300.2, Solyc03g098290.2, Solyc01g007450.1, Solyc11g067080.1, Solyc02g084830.2, Solyc01g111730.2, Solyc08g028950.1, Solyc10g085580.1, Solyc08g005430.2, Solyc00g110870.2, Solyc09g091560.2, Solyc04g015380.1, Solyc10g078310.1, Solyc04g039770.1, Solyc06g050220.2
